Organism: Echinochloa crus-galli

Inferred computationally, by protein orthology, from the curated rice pathway; names of forms and residue numbers follow that pathway's proteins.

Steps, following the curated links (steps without a link are placed after those that make their inputs):

Reaction 1: NADPH + L-Lys + alpha-ketoglutarate-----> SACN + H2O + NADP+
Inputs: 2OG [mitochondrial matrix] + L-Lys [mitochondrial matrix] + NADPH [mitochondrial matrix]
Outputs: H2O + NADP+ [mitochondrial matrix] + SACN [mitochondrial matrix]
Enzyme or catalyst: Homologues of LKR/SDH [mitochondrion], saccharopine dehydrogenase (NADP+, L-lysine-forming) activity (EC 1.5.1.8)
Where:
  2OG = 2-oxoglutarate(2-)
  L-Lys = L-lysinium(1+)
  SACN = L-saccharopinate(1-)
  Homologues of LKR/SDH = any of scaffold174.167, scaffold287.123, scaffold223.160

Reaction 2: Saccharopine ---> 2-aminoadipate-6-semialdehyde
Inputs: H2O + SACN [plastid] + NAD+ [plastid stroma]
Outputs: 2-aminoadipate-6-semialdehyde [plastid] + L-Glu [plastid stroma] + NADH [plastid stroma]
Enzyme or catalyst: Homologues of SDH [plastid], saccharopine dehydrogenase (NAD+, L-glutamate-forming) activity (EC 1.5.1.9)
Where:
  2-aminoadipate-6-semialdehyde = allysine
  L-Glu = L-glutamate(1-)
  Homologues of SDH = any of scaffold97.119, scaffold70.154, scaffold124.255, scaffold50.231, scaffold144.108, scaffold144.109, scaffold96.68, scaffold97.118, scaffold50.232

Reaction 3: 2-aminoadipate-6-semialdehyde + NAD + H2O ---> alpha-aminoadipate + NADH
Inputs: H2O + 2-aminoadipate-6-semialdehyde [mitochondrial matrix] + NAD+ [mitochondrial matrix]
Outputs: alpha-aminoadipate [mitochondrial matrix] + NADH [mitochondrial matrix]
Enzyme or catalyst: Homologues of aminoadipate semialdehyde dehydrogenase [mitochondrial matrix], L-aminoadipate-semialdehyde dehydrogenase [NAD(P)+] activity (EC 1.2.1.31)
Where:
  alpha-aminoadipate = 2-aminoadipic acid
  Homologues of aminoadipate semialdehyde dehydrogenase = any of scaffold114.194, scaffold87.53, scaffold246.59

Reaction 4: 2-ketoadipate + lipoamide ---> S-glutaryldihydroliopamide + CO2
Inputs: 2-OA + LIPAM
Outputs: S-glutaryldihydrolipoamide + CO2
Compartment: mitochondrial matrix
Enzyme or catalyst: Homologues of 2-oxoglutarate dehydrogenase E1 component, oxoglutarate dehydrogenase (succinyl-transferring) activity (EC 1.2.4.2)
Where:
  2-OA = 2-oxoadipate(2-)
  LIPAM = lipoamide
  S-glutaryldihydrolipoamide = S(8)-glutaryldihydrolipoamide
  Homologues of 2-oxoglutarate dehydrogenase E1 component = any of scaffold225.142, scaffold60.150, scaffold9.625
Next: step 5

Reaction 5: S-glutaryldihydrolipoamide + succinyl-CoA ----> Glutaryl-CoA + S-succinyldihydrolipoamide
Inputs: S-glutaryldihydrolipoamide + SUCC-CoA
Outputs: S-succinyldihydrolipoamide + GL-CoA
Compartment: mitochondrial matrix
Enzyme or catalyst: Homologues of 2-oxoglutarate dehydrogenase E2 component, dihydrolipoyllysine-residue succinyltransferase activity (EC 2.3.1.61)
Where:
  SUCC-CoA = succinyl-CoA(5-)
  S-succinyldihydrolipoamide = S(8)-succinyldihydrolipoamide
  GL-CoA = glutaryl-CoA(5-)
  Homologues of 2-oxoglutarate dehydrogenase E2 component = any of scaffold21.15, scaffold81.108, scaffold100.134

Members (21): scaffold100.134, scaffold114.194, scaffold124.255, scaffold144.108, scaffold144.109, scaffold174.167, scaffold21.15, scaffold223.160, scaffold225.142, scaffold246.59, scaffold287.123, scaffold50.231, scaffold50.232, scaffold60.150, scaffold70.154, scaffold81.108, scaffold87.53, scaffold9.625, scaffold96.68, scaffold97.118, scaffold97.119

Name of the pathway: Lysine degradation II
Plant Reactome R-ECG-1119365

Parent pathway: Amino acid catabolism